Organism: Thermosipho atlanticus DSM 15807. Proteins placed by automatic annotation (unreviewed entries).

Sub-pathway: GMP from XMP (L-Gln route)
Step 1 of 1: GMP synthase (glutamine-hydrolyzing) (EC 6.3.5.2). Genes: guaA (SAMN02745199_0069, A0A1M5QPK0)
  XMP + L-glutamine + ATP + H2O = GMP + L-glutamate + AMP + diphosphate + 2 H(+) [RHEA:11680]

Pathway: GMP biosynthesis (purine metabolism) in Thermosipho atlanticus DSM 15807.
